A KEGG organism pathway
Organism: Amycolatopsis keratiniphila (Prokaryotes > Bacteria > Actinomycetota > Amycolatopsis)
Derived from the reference map by orthology, which does not show that the pathway is active here.

## Reaction sequence 1 (genes listed for only part of it)
1) Octaketide bicyclic intermediate => (S)-Chiral alcohol. Octaketide bicyclic intermediate + NADPH + H+ <=> (S)-Chiral alcohol + NADP+ (R09306, EC 1.1.1.-). Catalysed by ketoreductase RED1: AORI_2196.
2) (S)-Chiral alcohol <=> (S)-Hemiketal (R09307). Catalysed by ketoreductase RED1: AORI_2196.
3) (S)-Hemiketal => (S)-DNPA. (S)-Hemiketal <=> (S)-DNPA + H2O (R09308, EC 4.2.1.-). Catalysed by ketoreductase RED1: AORI_2196; dehydratase: AORI_2036.
4) (S)-DNPA => 6-Deoxydihydrokalafungin. Reaction R06695. No gene is listed for this step.
5) 6-Deoxydihydrokalafungin => Dihydrokalafungin. 6-Deoxydihydrokalafungin + Reduced FMN + Oxygen <=> Dihydrokalafungin + FMN + H2O (R09314). No gene is listed for this reaction. Then: Reduced FMN + NAD+ <=> FMN + NADH + H+ (R05705). No gene is listed for this reaction. Then: 6-Deoxydihydrokalafungin + Oxygen <=> Dihydrokalafungin + H2O (R06696). Catalysed by C-6 monooxygenase: AORI_4199.

## Further reactions
* 7,9,12-Octaketide intermediate 3 => Octaketide bicyclic intermediate. 7,9,12-Octaketide intermediate 3 <=> Octaketide bicyclic intermediate + H2O (R09305, EC 4.-.-.-). Catalysed by cyclase: AORI_0413, AORI_1562.

## Other genes on the map
* AORI_5335: oxidase [K21297; EC 1.5.1.36]

Name of this pathway: Biosynthesis of type II polyketide products - Amycolatopsis keratiniphila
KEGG pathway aoi01057
Class: Metabolism > Metabolism of terpenoids and polyketides
